Glycine biosynthesis in Desulfosarcina ovata subsp. ovata

Class: Amino-acid biosynthesis. Proteins placed by automatic annotation (unreviewed entries).

Sub-pathway: glycine from L-serine
Step 1 of 1: glycine hydroxymethyltransferase (EC 2.1.2.1). Genes: glyA (DSCOOX_41170, A0A5K8AED6)
  (6R)-5,10-methylene-5,6,7,8-tetrahydrofolate + glycine + H2O = (6S)-5,6,7,8-tetrahydrofolate + L-serine [RHEA:15481]
